Protein glycosylation in Arthrobacter terricola

Class: Protein modification. Proteins placed by automatic annotation (unreviewed entries).

Other members. Genes: E1809_10005 (A0A4R5KP73)
